Organism: Arabidopsis thaliana Ler
Source: LerCyc enzyme list, placed on PMN pathways by enzyme name (computationally predicted pathway/genome database)

Reaction steps:
1. gibberellin A12 + a reduced [NADPH-hemoprotein reductase] + dioxygen => gibberellin A53 + an oxidized [NADPH-hemoprotein reductase] + H2O (EC 1.14.14)
   enzyme: gibberellin C13 oxidase, encoded by GENE-AXX17_AT5G24800, GENE-AXX17_AT5G24810
2. gibberellin A53 + 2-oxoglutarate + dioxygen => gibberellin44 (open lactone form) + CO2 + succinate (EC 1.14.11)
   enzyme: (gibberellin-53), 2-oxoglutarate:oxygen oxidoreductase, encoded by GENE-AXX17_AT5G50670, GENE-AXX17_AT4G29340, GENE-AXX17_AT1G40140, GENE-AXX17_AT5G06870, GENE-AXX17_AT3G20210
3. gibberellin44 (open lactone form) + 2-oxoglutarate + dioxygen => H2O + gibberellin A19 + succinate + CO2 (EC 1.14.11.12)
   enzyme: (gibberellin-44), 2-oxoglutarate:oxygen oxidoreductase, encoded by GENE-AXX17_AT5G50670, GENE-AXX17_AT4G29340, GENE-AXX17_AT1G40140, GENE-AXX17_AT5G06870, GENE-AXX17_AT3G20210
4. gibberellin A19 + 2-oxoglutarate + dioxygen => H+ + gibberellin A20 + 2 CO2 + succinate (EC 1.14.11)
   enzyme: (gibberellin-19), 2-oxoglutarate:oxygen oxidoreductase, encoded by GENE-AXX17_AT5G50670, GENE-AXX17_AT4G29340, GENE-AXX17_AT1G40140, GENE-AXX17_AT5G06870, GENE-AXX17_AT3G20210
5. gibberellin A20 + 2-oxoglutarate + dioxygen => gibberellin A1 + succinate + CO2 (EC 1.14.11.15)
   no enzyme is linked to this step in the database
6. gibberellin A19 + 2-oxoglutarate + dioxygen => H+ + gibberellin A17 + succinate + CO2 (EC 1.14.11)
   no enzyme is linked to this step in the database
   follows step 3
7. H+ + gibberellin44 (open lactone form) + 2-oxoglutarate + dioxygen => gibberellin A38 + succinate + CO2 + H2O (EC 1.14.11)
   no enzyme is linked to this step in the database
   follows step 2

Genes (7): GENE-AXX17_AT5G24800, GENE-AXX17_AT5G24810, GENE-AXX17_AT5G50670, GENE-AXX17_AT4G29340, GENE-AXX17_AT1G40140, GENE-AXX17_AT5G06870, GENE-AXX17_AT3G20210

The pathway described above is: gibberellin biosynthesis III (early C-13 hydroxylation)

Identifier: PWY-5035
Pathway class: Gibberellin biosynthesis
Linked pathways: gibberellin A12 -> GA12 biosynthesis
Evidence in the reference record: experimental

Summary (from the reference record of this pathway):
General Information: At the time of this review, 136 fully characterized gibberellins (starting with GA1 [PMID 5638147]) have been identified in more than a hundred vascular plant species, seven bacteria and seven fungi [PMID 11986764]. Of these gibberellins only a few have biological activity. Many of the GAs identified early in the history of the discovery of these hormones are the ones which possess the highest biological activity. These include GA1, GA3, GA4, GA5, GA6 and GA7. GA1 is the most active GA for stem elongation in Zea mays and Pisum sativum, while GA4 is the most active GA in Cucurbitaceae and in Arabidopsis thaliana. GA3 (gibberellic acid), on the other hand, has been identified in more than 40 plants and is the major GA in the fungus Gibberella fujikuroi. GA3 is used commercially to promote seed germination, stem elongation and fruit growth. In Lolium, GA5 and GA6 have been shown to enhance flowering, whilst GA1 and GA4 enhanced stem elongation [PMID 12475622]. Gibberellins are diterpenes which, in higher plants, are synthesized in the plastids from glyceraldehyde-3-phosphate and pyruvate via the isopentenyl diphosphate (IPP). They all have either 19 or 20 carbon units grouped into either four or five ring systems (see C20 skeleton and C19 skeleton, respectively). The fifth ring is a lactone ring. GAs containing a tetracyclic ent-gibberellane structure (C20 skeleton) are called C20-GAs, whereas GAs containing a pentacyclic 20-nor-ent-gibberellane structure (C19 skeleton) are called C19-GAs. C20-GAs do not usually have biological activity but can be metabolized to active C19-GAs (note that not all C19-GAs are bioactive). Gibberellins are believed to be synthesized in young tissues of the shoot and also the developing seed. It is uncertain whether young root tissues also produce gibberellins. There is also some evidence that leaves may be the source of some biosynthesis.Active gibberellins show many physiological effects, each depending on the type of gibberellin present as well as the species of plant. Some of the physiological processes stimulated by gibberellins are: i) stimulation of stem elongation by stimulating cell division and elongation, ii) stimulation of bolting/flowering in response to long days, iii) interruption of seed dormancy in plants requiring stratification or light to induce germination, iv) stimulation of enzyme production (α-amylases) in germinating cereal grains for mobilization of seed reserves, v) induction of maleness in dioecious flowers (sex expression), vi) parthenocarpic (seedless) fruit development, and vii) delay of senescence in leaves and citrus fruits. Certain commercial chemicals which are used to stunt growth do so in part because they block the synthesis of gibberellins. Some of these chemicals are phosphon D, amo-1618, cycocel, ancymidol and paclobutrazol (more inhibitors of GA biosynthesis can be found in ). During active growth, the plant will maintain gibberellin homeostasis by metabolizing most gibberellins by rapid hydroxylation to inactive conjugates. Active gibberellin A3 is degraded much slower which helps to explain the symptoms observed in the disease bakanae caused by the rice pathogen Gibberella fujikuroi. This pathogen produces large amounts of GA3 which it secretes. Inactive conjugates might be stored or translocated via the phloem and xylem before their release (activation) at the proper time and in the proper tissue. This Pathway: GA12, the first true gibberellin is synthesized in plastids (see GA12 biosynthesis). It is then further oxidized in the cytosol to a wide range of gibberellins. Depending on the sequence of hydroxylation at the 3β- and 13-positions, parallel pathways branch from GA12 to the C19-GAs, the number and prevalence of these branch pathways varying from species to species. The presence of the early 13-hydroxylation branch pathway, a pathway originating from GA12 via GA53 and leading to the hydroxylated C19 GA1 has been demonstrated in many species including maize, rice, pea and Arabidopsis thaliana [PMID 10557253, 11117879, 9154988, 7630935]. Enzymes: The reactions of this pathway are catalyzed by 2-oxoglutarate-dependent dioxygenases. The first step of this pathway is performed by a gibberellin 13-hydroxylase which to date has not been identified in any of the plant species studied. This elusive enzyme allows for the conversion of GA12 to GA53. The following enzyme of this pathway, gibberellin 20-oxidase, catalyzes the removal of C-20, thereby forming the C19-skeleton in GA20. This enzyme performs the sequential oxidation of C-20 to the alcohol and aldehyde, followed by the removal of the C atom through formation of the 4, 10-lactone ring. The alcohol intermediate (GA44) must be in its open lactone form (free alcohol) to be catalyzed by the enzyme. It is however extracted from plants in its closed δ-lactone form (GIBBERELLIN-44) which is no longer oxidized by GA20-oxidases. Although it is not certain whether this form occurs naturally in planta or is an artifact of the extraction procedure, it is interesting to note that spinach cell-free extracts contain an enzyme able to catalyze the conversion of the δ-lactone form to its free alcohol form. Additional oxidation reactions leading to the formation of growth-active GAs such as GA1 are performed by gibberellin 3-oxidases which, depending on the species, are varyingly regiospecific.
